1720316.4 (emmamglass/ProbioticsAndWomensHealth): Tryptophan metabolism
Organism: Senegalia massiliensis
9 reactions and 9 genes.
The model file names no subsystems; reactions are grouped by the subsystem or pathway that their identifiers have in BiGG, VMH, KEGG or MetaCyc, so a group may be only a fragment of its pathway.
Gene identifiers with a prefix, such as cazo:G3A45_06025, appear to be sequence matches in KEGG and can belong to other species.

1. L-Tryptophan Indole-Lyase (Deaminating; Pyruvate-Forming) (rxn00473_c), EC 4.1.99.1
   L-Tryptophan + H2O ⇌ indol + NH3 + Pyruvate  (cytosol)
   Genes: cazo:G3A45_06025

2. 5-Hydroxyindoleacetaldehyde:NAD+ oxidoreductase (rxn33432_c), EC 1.2.1.3
   5-Hydroxyindoleacetaldehyde + H2O + NAD ⇌ 5-Hydroxyindoleacetate + NADH + 2 H+  (cytosol)
   Genes: cazo:G3A45_08030 or dho:Dia5BBH33_02840

3. Indole-3-acetaldehyde:NAD+ oxidoreductase (rxn31901_c), EC 1.2.1.3
   Indoleacetaldehyde + H2O + NAD ⇌ Indoleacetate + NADH + 2 H+  (cytosol)
   Genes: cazo:G3A45_08030 or dho:Dia5BBH33_02840

4. Indole Acetamide Hydrolase (rxn38702_c), EC 3.5.1.4
   Indole-3-acetamide + H2O → NH3 + Indoleacetate  (cytosol)
   Genes: lagg:B0E33_10030 or glp:Glo7428_4957

5. 2-Aminomuconate Aminohydrolase (rxn02743_c), EC 3.5.99.5
   o-Aminomuconate + H2O → 4-Oxalocrotonate + NH3  (cytosol)
   Genes: sufl:FIL70_14010 or kfl:Kfla_5492

6. Arylformamidase (rxn34212_c), EC 3.5.1.9
   N-Formylkynurenine + H2O ⇌ L-Kynurenine + Formate + H+  (cytosol)
   Genes: upv:EJN92_21055

7. Aryl-formylamine amidohydrolase (rxn03362_c), EC 3.5.1.9
   5-Hydroxy-N-formylkynurenine + H2O ⇌ 5-Hydroxykynurenine + Formate + H+  (cytosol)
   Genes: upv:EJN92_21055

8. N-Formylanthranilate amidohydrolase (rxn00729_c), EC 3.5.1.9
   Formylanthranilate + H2O ⇌ Formate + H+ + Anthranilate  (cytosol)
   Genes: upv:EJN92_21055

9. Hydorogen-peroxide:hydrogen-peroxide oxidoreductase (rxn11962_c), EC 1.11.1.21, 1.11.1.6
   2 3-Hydroxyanthranilate + 4 O2 → 2 O2- + Cinnavalininate + 2 H2O2 + 2 H+  (cytosol)
   Genes: rsa:RSal33209_0845

Genes: cazo:G3A45_06025, cazo:G3A45_08030, dho:Dia5BBH33_02840, lagg:B0E33_10030, glp:Glo7428_4957, sufl:FIL70_14010, kfl:Kfla_5492, upv:EJN92_21055, rsa:RSal33209_0845